Organism: Quercus lobata

Inferred computationally, by protein orthology, from the curated rice pathway; names of forms and residue numbers follow that pathway's proteins.

Steps in order:

(1) GA12+O2+alpha-ketoglutarate->GA15+CO2+succinate
Reaction: GA12 + O2 + 2OG -> GA15 + CO2 + SUCCA
Compartment: cytosol
Where:
  GA12 = gibberellin A12
  2OG = 2-oxoglutarate(2-)
  GA15 = gibberellin A15 (diacid form)
  SUCCA = succinate(2-)
Leads to: step 2

(2) GA15+alpha-ketoglutarate+O2->GA24+succinate+CO2+H2O
Reaction: GA15 + 2OG + O2 -> GA24 + SUCCA + CO2 + H2O
Compartment: cytosol
Catalysed by: gibberellin 20-oxidase, 2-oxoglutarate-dependent dioxygenase activity (EC 1.14.11)
Where:
  GA24 = gibberellin A24
  gibberellin 20-oxidase = any of Homologues of gibberellin 2-beta-dioxygenase 7 (LOC_OS07G01340.1), LOC115975642
  Homologues of gibberellin 2-beta-dioxygenase 7 (LOC_OS07G01340.1) = any of GA2OX8, QL08p013216
Leads to: step 4, step 3

(3) GA24+O2+alpha-ketoglutarate->GA9+CO2+succinate
Reaction: GA24 + O2 + 2OG -> GA9 + CO2 + SUCCA
Compartment: cytosol
Where:
  GA9 = gibberellin A9

(4) GA24+O2+alpha-ketoglutarate->GA25+CO2+succinate
Reaction: GA24 + O2 + 2OG -> GA25 + CO2 + SUCCA
Compartment: cytosol
Where:
  GA25 = gibberellin A25

Genes (3): GA2OX8, LOC115975642, QL08p013216

Name of the pathway: Gibberellin biosynthesis I (non C-3, non C-13 hydroxylation)
Plant Reactome R-QLO-1119625; GO: gibberellin biosynthetic process (GO:0009686)

Part of: Hormone signaling, transport, and metabolism